Organism: Panicum hallii
Source: MapMan bin assignment (PLAZA 5.0)

Genes assigned to this bin (10):
Pahal.5G430500 Pahal.5G255900 Pahal.2G275000 Pahal.2G274900 Pahal.6G223800 Pahal.6G223900 Pahal.2G267200 Pahal.6G223500 Pahal.3G507800 Pahal.2G267100

MapMan bin: Protein homeostasis > ubiquitin-proteasome system > ubiquitin-fold protein conjugation > ubiquitin conjugation (ubiquitylation) > ubiquitin-ligase E3 activities > RBR-type E3 ligase activities > plant-specific E3 ubiquitin ligase (RSL/RFA)
Identifier: 19.2.2.1.4.4.4
Parent bin: Protein homeostasis > ubiquitin-proteasome system > ubiquitin-fold protein conjugation > ubiquitin conjugation (ubiquitylation) > ubiquitin-ligase E3 activities > RBR-type E3 ligase activities
